Lactiplantibacillus plantarum WLPL04
====================================

Carbohydrate-active enzymes of this genome, by CAZy family (locus or protein name [GenBank protein]).
Taxonomy ID: 1590
Lineage: cellular organisms; Bacteria; Bacillati; Bacillota; Bacilli; Lactobacillales; Lactobacillaceae; Lactiplantibacillus
Glycoside Hydrolases (GH) in 48 proteins; GlycosylTransferases (GT) in 29 proteins; Carbohydrate Esterases (CE) in 1 proteins; Carbohydrate-Binding Modules (CBM) in 14 proteins

GH1
  AOZ08_005840 [AYF24047.1]
  AOZ08_014890 [AYF25725.1]
  AOZ08_011700 [AYF25129.1]
  AOZ08_013235 [AYF25415.1]
  AOZ08_014895 [AYF25726.1]
  AOZ08_012720 [AYF25319.1]
  AOZ08_014830 [AYF25714.1]
  AOZ08_011695 [AYF25128.1]
  AOZ08_001850 [AYF23332.1]
GH2
  AOZ08_014695 [AYF25689.1]
GH13
  AOZ08_013585 [AYF25480.1]
  AOZ08_009880 [AYF25843.1]
  AOZ08_000115 [AYF23007.1]
  AOZ08_000795 [AYF23131.1]
  AOZ08_000750 [AYF23122.1]
  AOZ08_000810 [AYF23134.1]
  AOZ08_001080 (TreC) [AYF23186.1]
  AOZ08_000725 [AYF23117.1]
GH25
  AOZ08_011850 [AYF25154.1]
  AOZ08_004740 [AYF23860.1]
  AOZ08_007355 [AYF24334.1]
GH25+CBM50
  AOZ08_005685 [AYF24020.1]
  AOZ08_010185 [AYF25847.1]
GH31
  AOZ08_014925 [AYF25732.1]
GH32
  AOZ08_000785 [AYF23129.1]
GH36
  AOZ08_014705 [AYF25691.1]
GH38
  AOZ08_013640 [AYF25490.1]
GH42
  AOZ08_014630 [AYF25677.1]
GH65
  AOZ08_000130 [AYF23010.1]
  AOZ08_007190 [AYF24306.1]
  AOZ08_014910 [AYF25729.1]
  AOZ08_000760 [AYF23124.1]
GH73
  AOZ08_011160 [AYF25022.1]
  AOZ08_013310 (fragment) [AYF25428.1]
  AOZ08_004655 [AYF23843.1]
  AOZ08_013305 (fragment) [AYF25427.1]
GH78
  AOZ08_014650 [AYF25681.1]
  AOZ08_014640 [AYF25679.1]
GH85+CBM32
  AOZ08_000765 [AYF23125.1]
GH126
  AOZ08_002990 [AYF25818.1]
GH170
  AOZ08_011655 [AYF25120.1]
  AOZ08_014825 [AYF25713.1]
GHnc
  AOZ08_005650 [AYF24014.1]
  AOZ08_010210 [AYF24853.1]
GT2
  AOZ08_008760 [AYF24604.1]
  AOZ08_001725 [AYF23310.1]
  AOZ08_007340 (fragment) [AYF24332.1]
  AOZ08_007615 [AYF24382.1]
  AOZ08_011430 [AYF25075.1]
  AOZ08_008615 [AYF24577.1]
  AOZ08_003005 [AYF23541.1]
  AOZ08_011720 [AYF25133.1]
  AOZ08_006005 [AYF24078.1]
  AOZ08_006280 [AYF24133.1]
GT4
  AOZ08_005050 [AYF23918.1]
  AOZ08_011200 [AYF25030.1]
  AOZ08_010570 [AYF24913.1]
  AOZ08_011990 [AYF25179.1]
  AOZ08_008770 [AYF24606.1]
  AOZ08_005245 [AYF23940.1]
  AOZ08_005215 [AYF23935.1]
  AOZ08_011985 [AYF25178.1]
  AOZ08_005250 [AYF23941.1]
  AOZ08_005045 [AYF23917.1]
  AOZ08_008775 [AYF24607.1]
GT5
  AOZ08_000105 [AYF23005.1]
GT26
  AOZ08_002395 [AYF23428.1]
GT28
  AOZ08_009145 (MurG) [AYF24678.1]
GT35
  AOZ08_000110 [AYF23006.1]
GT51
  AOZ08_005885 [AYF24055.1]
  AOZ08_007290 [AYF24324.1]
GT119
  AOZ08_008930 [AYF24638.1]
  AOZ08_009990 [AYF24814.1]
CE9
  AOZ08_002385 (NagA) [AYF23426.1]
CBM34+GH13
  AOZ08_011610 [AYF25111.1]
CBM48+GH13
  AOZ08_000090 [AYF23003.1]
CBM50
  AOZ08_011995 [AYF25180.1]
  AOZ08_001250 [AYF23219.1]
  AOZ08_014420 [AYF25638.1]
  AOZ08_001245 [AYF23218.1]
  AOZ08_012000 [AYF25181.1]
  AOZ08_007845 [AYF24426.1]
CBM50+CBM50
  AOZ08_009015 [AYF24653.1]
CBM50+GHnc
  AOZ08_012740 [AYF25323.1]
  AOZ08_012735 [AYF25322.1]